# Cell cycle organisation > cytokinesis > preprophase microtubule organization

Organism: Asparagus officinalis
Source: MapMan bin assignment (PLAZA 5.0)

Cell cycle organisation > cytokinesis > preprophase microtubule organization > microtubule-associated protein (MOR1) (1):
- evm.TU.AsparagusV1_02.1360.V1.1

Cell cycle organisation > cytokinesis > preprophase microtubule organization > TON1-TRM-PP2A (TTP) preprophase band formation complex (12):
evm.TU.AsparagusV1_01.2278.V1.1 evm.TU.AsparagusV1_02.2085.V1.1 evm.TU.AsparagusV1_02.221.V1.1 evm.TU.AsparagusV1_05.1405.V1.1 evm.TU.AsparagusV1_05.1406.V1.1 evm.TU.AsparagusV1_05.2205.V1.1 evm.TU.AsparagusV1_05.2331.V1.1 evm.TU.AsparagusV1_06.1998.V1.1 evm.TU.AsparagusV1_06.831.V1.1 evm.TU.AsparagusV1_08.919.V1.1 evm.TU.AsparagusV1_Unassigned.854.V1.1 evm.TU.AsparagusV1_Unassigned.950.V1.1

Cell cycle organisation > cytokinesis > preprophase microtubule organization > microtubule orientation regulator (CLASP) (2):
evm.TU.AsparagusV1_04.253.V1.1, evm.TU.AsparagusV1_10.1866.V1.1

Cell cycle organisation > cytokinesis > preprophase microtubule organization > microtubule orientation-stabilizing factor (SABRE) (2):
evm.TU.AsparagusV1_08.942.V1.1 evm.TU.AsparagusV1_03.2873.V1.1

Cell cycle organisation > cytokinesis > preprophase microtubule organization > microtubule-based motor protein (Kinesin-14) (2):
evm.TU.AsparagusV1_06.238.V1.1 evm.TU.AsparagusV1_07.3902.V1.1

Identifier: 13.4.1
Parent bin: Cell cycle organisation > cytokinesis
Child terms with annotated genes: Cell cycle organisation > cytokinesis > preprophase microtubule organization > microtubule-associated protein (MOR1) (1); Cell cycle organisation > cytokinesis > preprophase microtubule organization > TON1-TRM-PP2A (TTP) preprophase band formation complex (12); Cell cycle organisation > cytokinesis > preprophase microtubule organization > microtubule orientation regulator (CLASP) (2); Cell cycle organisation > cytokinesis > preprophase microtubule organization > microtubule orientation-stabilizing factor (SABRE) (2); Cell cycle organisation > cytokinesis > preprophase microtubule organization > microtubule-based motor protein (Kinesin-14) (2)
